One subsystem of Pdigitatum (Penicillium-GEMs), a genome-scale metabolic model of Penicillium digitatum: 6 reactions and 4 genes.
The model file names no subsystems; reactions are grouped by the subsystem or pathway that their identifiers have in BiGG, VMH, KEGG or MetaCyc, so a group may be only a fragment of its pathway.

- isotrichodermol + acetyl-CoA => isotrichodermin + CoA in the CCO-CYTOSOL. isotrichodermol acetyltransferase, encoded by 7220.
- oxygen + H+ + NADPH + isotrichodermin => NADP+ + 15-decalonectrin + H2O in the CCO-CYTOSOL. no name ENZRXN-24288, encoded by 1603.
- (2E,6E)-farnesyl diphosphate => trichodiene + diphosphate in the CCO-CYTOSOL. no name ENZRXN-24247, encoded by 59.
- oxygen + NADPH + H+ + trichodiene => H2O + 2-hydroxytrichodiene + NADP+ in the CCO-CYTOSOL. no name ENZRXN-24283, encoded by 4125.
- NADPH + H+ + oxygen + 2-hydroxytrichodiene => 12,13-epoxy-9,10-trichoene-2-ol + NADP+ + H2O in the CCO-CYTOSOL. no name ENZRXN-24284, encoded by 4125.
- NADPH + H+ + oxygen + 12,13-epoxy-9,10-trichoene-2-ol => H2O + isotrichodiol + NADP+ in the CCO-CYTOSOL. 12,13-epoxi-9,10-trichoene-2-ol 11-hydroxylase, encoded by 4125.

Genes: 1603, 7220, 4125, 59

Subsystem: calonectrin biosynthesis